Organism: Canis lupus dingo. Proteins placed by automatic annotation (unreviewed entries).

Member: [heparan sulfate]-glucosamine N-sulfotransferase (EC 2.8.2.8). Genes: NDST1 (A0A8C0LI41)
  alpha-D-glucosaminyl-[heparan sulfate](n) + 3'-phosphoadenylyl sulfate = N-sulfo-alpha-D-glucosaminyl-[heparan sulfate](n) + adenosine 3',5'-bisphosphate + 2 H(+) [RHEA:21980]
Member: protein xylosyltransferase (EC 2.4.2.26). Genes: XYLT1 (A0A8C0L940), XYLT2 (A0A8C0LFY5)
  L-seryl-[protein] + UDP-alpha-D-xylose = 3-O-(beta-D-xylosyl)-L-seryl-[protein] + UDP + H(+) [RHEA:50192]
Other members. Genes: LOC112671696 (A0A8C0KXW0), NDST2 (A0A8C0KYM5), LOC112671710 (A0A8C0KZ88)

Pathway: heparan sulfate biosynthesis (glycan metabolism) in Canis lupus dingo.
